Fatty acid biosynthesis in Meleagris gallopavo

Class: Lipid metabolism. Proteins placed by automatic annotation (unreviewed entries).

Member: 3-hydroxyacyl-[acyl-carrier-protein] dehydratase (EC 4.2.1.59); 3-oxoacyl-[acyl-carrier-protein] reductase (EC 1.1.1.100); beta-ketoacyl-[acyl-carrier-protein] synthase I (EC 2.3.1.41); [acyl-carrier-protein] S-malonyltransferase (EC 2.3.1.39); enoyl-[acyl-carrier-protein] reductase (NADPH, Re-specific) (EC 1.3.1.39); enoyl-[acyl-carrier-protein] reductase (EC 1.3.1.104); oleoyl-[acyl-carrier-protein] hydrolase (EC 3.1.2.14); [acyl-carrier-protein] S-acetyltransferase (EC 2.3.1.38). Genes: FASN (G1N0P1)
  a (3R)-hydroxyacyl-[ACP] = a (2E)-enoyl-[ACP] + H2O [RHEA:13097]
  (3R)-hydroxydecanoyl-[ACP] = (2E)-decenoyl-[ACP] + H2O [RHEA:41860]
  a (3R)-hydroxyacyl-[ACP] + NADP(+) = a 3-oxoacyl-[ACP] + NADPH + H(+) [RHEA:17397]
  a fatty acyl-[ACP] + malonyl-[ACP] + H(+) = a 3-oxoacyl-[ACP] + holo-[ACP] + CO2 [RHEA:22836]
  holo-[ACP] + malonyl-CoA = malonyl-[ACP] + CoA [RHEA:41792]
  decanoyl-[ACP] + malonyl-[ACP] + H(+) = 3-oxododecanoyl-[ACP] + holo-[ACP] + CO2 [RHEA:41868]
  tetradecanoyl-[ACP] + malonyl-[ACP] + H(+) = 3-oxohexadecanoyl-[ACP] + holo-[ACP] + CO2 [RHEA:41900]
  octanoyl-[ACP] + malonyl-[ACP] + H(+) = 3-oxodecanoyl-[ACP] + holo-[ACP] + CO2 [RHEA:41852]
  hexanoyl-[ACP] + malonyl-[ACP] + H(+) = 3-oxooctanoyl-[ACP] + holo-[ACP] + CO2 [RHEA:41836]
  dodecanoyl-[ACP] + malonyl-[ACP] + H(+) = 3-oxotetradecanoyl-[ACP] + holo-[ACP] + CO2 [RHEA:41884]
  butanoyl-[ACP] + malonyl-[ACP] + H(+) = 3-oxohexanoyl-[ACP] + holo-[ACP] + CO2 [RHEA:41820]
  a 2,3-saturated acyl-[ACP] + NADP(+) = a (2E)-enoyl-[ACP] + NADPH + H(+) [RHEA:22564]
  (3R)-hydroxyhexadecanoyl-[ACP] = (2E)-hexadecenoyl-[ACP] + H2O [RHEA:41908]
  3-oxobutanoyl-[ACP] + NADPH + H(+) = (3R)-hydroxybutanoyl-[ACP] + NADP(+) [RHEA:41804]
  (2E)-butenoyl-[ACP] + NADPH + H(+) = butanoyl-[ACP] + NADP(+) [RHEA:41812]
  (3R)-hydroxytetradecanoyl-[ACP] = (2E)-tetradecenoyl-[ACP] + H2O [RHEA:41892]
  (3R)-hydroxydodecanoyl-[ACP] = (2E)-dodecenoyl-[ACP] + H2O [RHEA:41876]
  (3R)-hydroxyhexanoyl-[ACP] = (2E)-hexenoyl-[ACP] + H2O [RHEA:41828]
  3-oxodecanoyl-[ACP] + NADPH + H(+) = (3R)-hydroxydecanoyl-[ACP] + NADP(+) [RHEA:41856]
  (3R)-hydroxyoctanoyl-[ACP] = (2E)-octenoyl-[ACP] + H2O [RHEA:41844]
  3-oxohexadecanoyl-[ACP] + NADPH + H(+) = (3R)-hydroxyhexadecanoyl-[ACP] + NADP(+) [RHEA:41904]
  3-oxooctanoyl-[ACP] + NADPH + H(+) = (3R)-hydroxyoctanoyl-[ACP] + NADP(+) [RHEA:41840]
  (3R)-hydroxybutanoyl-[ACP] = (2E)-butenoyl-[ACP] + H2O [RHEA:41808]
  3-oxohexanoyl-[ACP] + NADPH + H(+) = (3R)-hydroxyhexanoyl-[ACP] + NADP(+) [RHEA:41824]
  hexadecanoyl-[ACP] + malonyl-[ACP] + H(+) = 3-oxooctadecanoyl-[ACP] + holo-[ACP] + CO2 [RHEA:41916]
  hexadecanoyl-[ACP] + H2O = hexadecanoate + holo-[ACP] + H(+) [RHEA:41932]
  (2E)-decenoyl-[ACP] + NADPH + H(+) = decanoyl-[ACP] + NADP(+) [RHEA:41864]
  (2E)-dodecenoyl-[ACP] + NADPH + H(+) = dodecanoyl-[ACP] + NADP(+) [RHEA:41880]
  (2E)-octadecenoyl-[ACP] + NADPH + H(+) = octadecanoyl-[ACP] + NADP(+) [RHEA:41928]
  3-oxododecanoyl-[ACP] + NADPH + H(+) = (3R)-hydroxydodecanoyl-[ACP] + NADP(+) [RHEA:41872]
  (2E)-octenoyl-[ACP] + NADPH + H(+) = octanoyl-[ACP] + NADP(+) [RHEA:41848]
  (3R)-hydroxyoctadecanoyl-[ACP] = (2E)-octadecenoyl-[ACP] + H2O [RHEA:41924]
  acetyl-[ACP] + malonyl-[ACP] + H(+) = 3-oxobutanoyl-[ACP] + holo-[ACP] + CO2 [RHEA:41800]
  3-oxotetradecanoyl-[ACP] + NADPH + H(+) = (3R)-hydroxytetradecanoyl-[ACP] + NADP(+) [RHEA:41888]
  holo-[ACP] + acetyl-CoA = acetyl-[ACP] + CoA [RHEA:41788]
  3-oxooctadecanoyl-[ACP] + NADPH + H(+) = (3R)-hydroxyoctadecanoyl-[ACP] + NADP(+) [RHEA:41920]
  (2E)-hexenoyl-[ACP] + NADPH + H(+) = hexanoyl-[ACP] + NADP(+) [RHEA:41832]
  (2E)-hexadecenoyl-[ACP] + NADPH + H(+) = hexadecanoyl-[ACP] + NADP(+) [RHEA:41912]
  (2E)-tetradecenoyl-[ACP] + NADPH + H(+) = tetradecanoyl-[ACP] + NADP(+) [RHEA:41896]
  tetradecanoyl-[ACP] + H2O = tetradecanoate + holo-[ACP] + H(+) [RHEA:30123]
Member: very-long-chain 3-oxoacyl-CoA synthase (EC 2.3.1.199). Genes: ELOVL1 (G1NBS6), ELOVL7 (A0A803YKX3)
  a very-long-chain acyl-CoA + malonyl-CoA + H(+) = a very-long-chain 3-oxoacyl-CoA + CO2 + CoA [RHEA:32727]
Member: [acyl-carrier-protein] S-malonyltransferase (EC 2.3.1.39). Genes: MCAT (G1NLY0), ENSMGAG00000022744.1 (A0A803XTV3), LOC104915588 (A0A803Y0B5)
  holo-[ACP] + malonyl-CoA = malonyl-[ACP] + CoA [RHEA:41792]
Member: very-long-chain (3R)-3-hydroxyacyl-CoA dehydratase (EC 4.2.1.134). Genes: ENSMGAG00000007688.3 (G1N6T6), HACD3 (G1NBJ3), HACD2 (G1NHL7), HACD4 (A0A803XNM8)
  a very-long-chain (3R)-3-hydroxyacyl-CoA = a very-long-chain (2E)-enoyl-CoA + H2O [RHEA:45812]
  (3R)-hydroxyhexadecanoyl-CoA = (2E)-hexadecenoyl-CoA + H2O [RHEA:39159]
